D-ribose degradation in Metabacillus sediminilitoris

Class: Carbohydrate metabolism. Proteins placed by automatic annotation (unreviewed entries).

Sub-pathway: D-ribose 5-phosphate from beta-D-ribopyranose
Step 1 of 2: D-ribose pyranase (EC 5.4.99.62). Genes: rbsD (E6W99_06295, A0A4S4C1I5)
  beta-D-ribopyranose = beta-D-ribofuranose [RHEA:25432]
Step 2 of 2: ribokinase (EC 2.7.1.15). Genes: rbsK (E6W99_15215, A0A4S4BTZ4), rbsK (E6W99_06290, A0A4S4C1H6)
  D-ribose + ATP = D-ribose 5-phosphate + ADP + H(+) [RHEA:13697]
